One subsystem of AGORA2 Bacillus thuringiensis HD571, a genome-scale metabolic model of Bacillus thuringiensis HD571, version 2.01: 11 reactions and 15 genes.

reaction | equation | compartment | EC | gene rule | PMID
(R)-3-Hydroxybutanoyl-CoA:NADP+ oxidoreductase | (R)-3-hydroxybutanoyl-CoA(4-) + Nicotinamide adenine dinucleotide phosphate ⇌ Acetoacetyl-CoA + proton + Nicotinamide adenine dinucleotide phosphate - reduced | cytosol | - | Bacillus_thuringiensis_HD571__.RAST.CDS.4452 | -
Formate Dehydrogenase | Formate + Nicotinamide adenine dinucleotide → Carbon dioxide + Nicotinamide adenine dinucleotide - reduced | cytosol | 1.2.1.2 | (Bacillus_thuringiensis_HD571__.RAST.CDS.1226 or Bacillus_thuringiensis_HD571__.RAST.CDS.3725) or (Bacillus_thuringiensis_HD571__.RAST.CDS.3724 or Bacillus_thuringiensis_HD571__.RAST.CDS.1223) | -
glu-L[c]:ferredoxin oxidoreductase (transaminating) | Oxidized ferredoxin + 2 L-glutamate ⇌ 2-Oxoglutarate + Reduced ferredoxin + L-glutamine | cytosol | 1.4.7.1 | Bacillus_thuringiensis_HD571__.RAST.CDS.1303 | -
Glyoxylate synthase, reversible | Coenzyme A + proton + L-malate ⇌ Acetyl-CoA + glyoxylate + Water | cytosol | 2.3.3.9 | Bacillus_thuringiensis_HD571__.RAST.CDS.4242 | -
Glyoxylate Oxidase | glyoxylate + Water + Nicotinamide adenine dinucleotide → 2 proton + Nicotinamide adenine dinucleotide - reduced + oxalate(2-) | cytosol | - | Bacillus_thuringiensis_HD571__.RAST.CDS.4421 or Bacillus_thuringiensis_HD571__.RAST.CDS.1207 | -
Glycolate dehydrogenase (NAD) | glyoxylate + proton + Nicotinamide adenine dinucleotide - reduced → glycolate + Nicotinamide adenine dinucleotide | cytosol | 1.1.1.26 | (Bacillus_thuringiensis_HD571__.RAST.CDS.4552 or Bacillus_thuringiensis_HD571__.RAST.CDS.2584) and (Bacillus_thuringiensis_HD571__.RAST.CDS.2584 or Bacillus_thuringiensis_HD571__.RAST.CDS.4552) | -
Glycolate oxidase | glycolate + O2 → glyoxylate + Hydrogen peroxide | cytosol | 1.1.3.15 | unknown gene and Bacillus_thuringiensis_HD571__.RAST.CDS.4432 | -
Glycolate Dehydrogenase (NADP) | glyoxylate + proton + Nicotinamide adenine dinucleotide phosphate - reduced → glycolate + Nicotinamide adenine dinucleotide phosphate | cytosol | 1.1.1.79 | (Bacillus_thuringiensis_HD571__.RAST.CDS.2584 or Bacillus_thuringiensis_HD571__.RAST.CDS.4552) and (Bacillus_thuringiensis_HD571__.RAST.CDS.4552 or Bacillus_thuringiensis_HD571__.RAST.CDS.2584) | -
Phosphoglycolate Phosphatase | 2-phosphonatoglycolate(3-) + Water → glycolate + hydrogenphosphate | cytosol | 3.1.3.18 | Bacillus_thuringiensis_HD571__.RAST.CDS.5306 or Bacillus_thuringiensis_HD571__.RAST.CDS.2470 | -
tartronate semialdehyde reductase irreversible | 2-Hydroxy-3-oxopropanoate + proton + Nicotinamide adenine dinucleotide - reduced → D-glycerate + Nicotinamide adenine dinucleotide | cytosol | - | Bacillus_thuringiensis_HD571__.RAST.CDS.1713 | -
tartronate semialdehyde reductase, NADP | 2-Hydroxy-3-oxopropanoate + proton + Nicotinamide adenine dinucleotide phosphate - reduced ⇌ D-glycerate + Nicotinamide adenine dinucleotide phosphate | cytosol | 1.1.1.60 | Bacillus_thuringiensis_HD571__.RAST.CDS.1713 | -

Subsystem: Glyoxylate and dicarboxylate metabolism